A KEGG organism pathway
Organism: Ralstonia syzygii subsp. celebesensis (Prokaryotes > Bacteria > Betaproteobacteria > Ralstonia)
Genes are placed on KEGG's reference pathway by orthology. The organism may not use every step.
Only part of this genome's gene assignments is listed here.

Genes
* JK151_15210: phospho-N-acetylmuramoyl-pentapeptide-transferase [K01000; EC 2.7.8.13]
* alr (JK151_11165): alanine racemase [K01775; EC 5.1.1.1]
* JK151_15185: D-alanine--D-alanine ligase [K01921; EC 6.3.2.4]
* JK151_15215: UDP-N-acetylmuramoyl-tripeptide--D-alanyl-D-alanine ligase [K01929; EC 6.3.2.10]

This pathway is Vancomycin resistance - Ralstonia syzygii subsp. celebesensis.
KEGG pathway rsg01502
Class: Human Diseases > Drug resistance: antimicrobial
